Organism: Medicago truncatula
Source: MapMan bin assignment (PLAZA 5.0)

Genes assigned to this bin (2):
- Medtr5g030910
- Medtr8g107450

MapMan bin: External stimuli response > symbiont > solute transport > lipid transporter (STR)
Identifier: 26.10.4.1
Parent bin: External stimuli response > symbiont > solute transport
